Aminoacyl-tRNA synthetases in Abyssalbus ytuae MT3330

Genome GCF_022807975.1 (Bacteroidota); 20 of 26 orthologous groups present.

- AlaS, Alanyl-tRNA synthetase (COG0013; EC 6.1.1.7): MQE35_RS04550 (WP_255844999.1, 875 aa)
  tRNA(Ala) + L-alanine + ATP = L-alanyl-tRNA(Ala) + AMP + diphosphate
- AsnS, Aspartyl/asparaginyl-tRNA synthetase (COG0017; EC 6.1.1.22): MQE35_RS06975 (WP_255845648.1, 477 aa)
  tRNA(Asn) + L-asparagine + ATP = L-asparaginyl-tRNA(Asn) + AMP + diphosphate + H(+)
- ArgS, Arginyl-tRNA synthetase (COG0018; EC 6.1.1.19): MQE35_RS11940 (WP_255841627.1, 594 aa)
  tRNA(Arg) + L-arginine + ATP = L-arginyl-tRNA(Arg) + AMP + diphosphate
- AspS, Aspartyl-tRNA synthetase (COG0173; EC 6.1.1.12): MQE35_RS09560 (WP_255841130.1, 583 aa)
  tRNA(Asp) + L-aspartate + ATP = L-aspartyl-tRNA(Asp) + AMP + diphosphate
- CysS, Cysteinyl-tRNA synthetase (COG0215; EC 6.1.1.16): MQE35_RS12455 (WP_255841753.1, 494 aa)
  tRNA(Cys) + L-cysteine + ATP = L-cysteinyl-tRNA(Cys) + AMP + diphosphate
- GatA, Asp-tRNAAsn/Glu-tRNAGln amidotransferase A subunit or related amidase (COG0154; EC 6.3.5.7): MQE35_RS14760 (WP_255842240.1, 549 aa)
  L-glutamyl-tRNA(Gln) + L-glutamine + ATP + H2O = L-glutaminyl-tRNA(Gln) + L-glutamate + ADP + phosphate + H(+)
- GRS1, Glycyl-tRNA synthetase (COG0423; EC 6.1.1.14): MQE35_RS07470 (WP_255845741.1, 513 aa)
  tRNA(Gly) + glycine + ATP = glycyl-tRNA(Gly) + AMP + diphosphate
- HisS, Histidyl-tRNA synthetase (COG0124; EC 6.1.1.21): MQE35_RS15790 (WP_255842465.1, 462 aa)
  tRNA(His) + L-histidine + ATP = L-histidyl-tRNA(His) + AMP + diphosphate + H(+)
- IleS, Isoleucyl-tRNA synthetase (COG0060; EC 6.1.1.5): MQE35_RS07600 (WP_255845767.1, 1132 aa)
  tRNA(Ile) + L-isoleucine + ATP = L-isoleucyl-tRNA(Ile) + AMP + diphosphate
- LeuS, Leucyl-tRNA synthetase (COG0495; EC 6.1.1.4): MQE35_RS11040 (WP_255841438.1, 937 aa)
  tRNA(Leu) + L-leucine + ATP = L-leucyl-tRNA(Leu) + AMP + diphosphate
- LysU, Lysyl-tRNA synthetase (class II) (COG1190; EC 6.1.1.6): MQE35_RS04485 (WP_255844941.1, 563 aa)
  tRNA(Lys) + L-lysine + ATP = L-lysyl-tRNA(Lys) + AMP + diphosphate
- MetG, Methionyl-tRNA synthetase (COG0143; EC 6.1.1.10): MQE35_RS10270 (WP_255841280.1, 689 aa)
  tRNA(Met) + L-methionine + ATP = L-methionyl-tRNA(Met) + AMP + diphosphate
- PheS, Phenylalanyl-tRNA synthetase alpha subunit (COG0016; EC 6.1.1.20): MQE35_RS08015 (WP_255845847.1, 339 aa)
  tRNA(Phe) + L-phenylalanine + ATP = L-phenylalanyl-tRNA(Phe) + AMP + diphosphate + H(+)
- PheT, Phenylalanyl-tRNA synthetase beta subunit (COG0072; EC 6.1.1.20): MQE35_RS14655 (WP_255842219.1, 808 aa)
  tRNA(Phe) + L-phenylalanine + ATP = L-phenylalanyl-tRNA(Phe) + AMP + diphosphate + H(+)
- ProS, Prolyl-tRNA synthetase (COG0442; EC 6.1.1.15): MQE35_RS12475 (WP_255841757.1, 491 aa)
  tRNA(Pro) + L-proline + ATP = L-prolyl-tRNA(Pro) + AMP + diphosphate
- SerS, Seryl-tRNA synthetase (COG0172; EC 6.1.1.11): MQE35_RS10650 (WP_255841358.1, 423 aa)
  (1) tRNA(Ser) + L-serine + ATP = L-seryl-tRNA(Ser) + AMP + diphosphate + H(+). (2) tRNA(Sec) + L-serine + ATP = L-seryl-tRNA(Sec) + AMP + diphosphate + H(+)
- TrpS, Tryptophanyl-tRNA synthetase (COG0180; EC 6.1.1.2): MQE35_RS09425 (WP_255841101.1, 322 aa)
  tRNA(Trp) + L-tryptophan + ATP = L-tryptophyl-tRNA(Trp) + AMP + diphosphate + H(+)
- TyrS, Tyrosyl-tRNA synthetase (COG0162; EC 6.1.1.1): MQE35_RS11210 (WP_255841474.1, 431 aa)
  tRNA(Tyr) + L-tyrosine + ATP = L-tyrosyl-tRNA(Tyr) + AMP + diphosphate + H(+)
- ThrS, Threonyl-tRNA synthetase (COG0441; EC 6.1.1.3): MQE35_RS03030 (WP_255844372.1, 646 aa)
  tRNA(Thr) + L-threonine + ATP = L-threonyl-tRNA(Thr) + AMP + diphosphate + H(+)
- ValS, Valyl-tRNA synthetase (COG0525; EC 6.1.1.9): MQE35_RS14825 (WP_255846125.1, 876 aa)
  tRNA(Val) + L-valine + ATP = L-valyl-tRNA(Val) + AMP + diphosphate
Not found in this genome: GatB (COG0064), GatC (COG0721), GlyS (COG0751), GlyQ (COG0752), LysS (COG1384), SepRS (COG2024)
